Putrescine biosynthesis II

Organism: Leersia perrieri
Source: Plant Reactome R-LPE-1119304; GO: obsolete putrescine biosynthetic process from arginine (GO:0033388)

Inferred computationally, by protein orthology, from the curated rice pathway; names of forms and residue numbers follow that pathway's proteins.

Part of: Amine and polyamine biosynthesis

Steps in order:

1. Arginine decarboxylase
Equation: L-Arg -> CO2 + AGM
Location: cytosol
Catalysed by: LPERR06G01710, arginine decarboxylase activity (EC 4.1.1.19)
Where:
  L-Arg = L-argininium(1+)
  AGM = agmatinium(2+)
Leads to: step 2

2. Agmatine deiminase
Equation: AGM + H2O -> NH3 + N-Carbamoylputrescine
Location: cytosol
Catalysed by: LPERR04G12150, agmatine deiminase activity (EC 3.5.3.12)
Leads to: step 3

3. N-carbamoylputrescine amidase
Equation: N-Carbamoylputrescine + H2O -> Putrescine + CO2 + NH3
Location: cytosol
Catalysed by: LPERR02G15320, N-carbamoylputrescine amidase activity (EC 3.5.1.53)
Where:
  Putrescine = 1,4-butanediammonium
Leads on, in another pathway, to: Spermidine synthase (in Spermidine biosynthesis)

Members (3): LPERR02G15320, LPERR04G12150, LPERR06G01710